A KEGG organism pathway
Organism: Olleya aquimaris (Prokaryotes > Bacteria > Bacteroidota > Olleya)
Projected from a reference pathway through KEGG orthologs, so not all of it need apply to this organism.

Genes
  mfd (DZC78_11765): transcription-repair coupling factor [K03723; EC 5.6.2.4]
  uvrA (DZC78_02920): excinuclease ABC subunit UvrA [K03701]
  uvrA (DZC78_04550): excinuclease ABC subunit UvrA [K03701]
  uvrB (DZC78_14370): excinuclease ABC subunit UvrB [K03702]
  uvrC (DZC78_09005): excinuclease ABC subunit UvrC [K03703]
  DZC78_04625: ATP-dependent DNA helicase [K03657; EC 5.6.2.4]
  DZC78_08345: DNA polymerase I [K02335; EC 2.7.7.7]
  ligA (DZC78_00065): NAD-dependent DNA ligase LigA [K01972; EC 6.5.1.2]

Name of this pathway: Nucleotide excision repair - Olleya aquimaris
KEGG pathway oaq03420
Class: Genetic Information Processing > Replication and repair
